Organism: Ardeotis kori. Proteins placed by automatic annotation (unreviewed entries).

Sub-pathway: pyruvate from L-alanine
Step 1 of 1: alanine transaminase (EC 2.6.1.2). Genes: Gpt2 (ARDKOR_R05088, A0A7K8KR65)
  L-alanine + 2-oxoglutarate = pyruvate + L-glutamate [RHEA:19453]

Pathway: L-alanine degradation via transaminase pathway (amino-acid degradation) in Ardeotis kori.
